Marinobacter psychrophilus 20041

Carbohydrate-active enzymes of this genome, by CAZy family (locus or protein name [GenBank protein]).
Taxonomy ID: 330734
Lineage: cellular organisms; Bacteria; Pseudomonadati; Pseudomonadota; Gammaproteobacteria; Pseudomonadales; Marinobacteraceae; Marinobacter
Glycoside Hydrolases (GH) in 13 proteins; GlycosylTransferases (GT) in 30 proteins; Carbohydrate Esterases (CE) in 3 proteins; Carbohydrate-Binding Modules (CBM) in 4 proteins

GH13
  ABA45_05940 [AKO52023.1]
  ABA45_17615 [AKO54030.1]
GH23
  ABA45_13415 [AKO54365.1]
  ABA45_06510 [AKO52118.1]
GH23+CBM50+CBM50+CBM50
  ABA45_09970 [AKO54307.1]
GH73
  ABA45_07885 [AKO52356.1]
GH84
  ABA45_16460 [AKO53824.1]
GH103
  ABA45_16870 [AKO53899.1]
GH186
  ABA45_10500 [AKO54319.1]
  ABA45_10515 [AKO52784.1]
GHnc
  ABA45_04555 [AKO51779.1]
  ABA45_11565 [AKO54337.1]
  ABA45_04230 [AKO54191.1]
GT2
  ABA45_10365 [AKO52758.1]
  ABA45_09220 [AKO52567.1]
  ABA45_06405 [AKO54236.1]
  ABA45_10505 [AKO52782.1]
  ABA45_03480 [AKO51599.1]
GT4
  ABA45_03505 [AKO54182.1]
  ABA45_11750 (fragment) [AKO52992.1]
  ABA45_10315 [AKO54316.1]
  ABA45_10375 [AKO52759.1]
  ABA45_05945 [AKO52024.1]
  ABA45_10395 [AKO52763.1]
  ABA45_03470 [AKO51597.1]
  ABA45_07645 [AKO52316.1]
  ABA45_11730 [AKO52988.1]
  ABA45_03510 [AKO51604.1]
  ABA45_03475 [AKO51598.1]
  ABA45_08560 [AKO52465.1]
GT9
  ABA45_03430 [AKO54181.1]
GT19
  ABA45_06075 [AKO52049.1]
GT20
  ABA45_17610 [AKO54029.1]
GT28
  ABA45_04055 (MurG) [AKO51698.1]
GT30
  ABA45_03525 [AKO51607.1]
GT51
  ABA45_13725 [AKO54373.1]
  ABA45_03010 [AKO51519.1]
  ABA45_03625 [AKO51626.1]
GT81
  ABA45_05935 [AKO52022.1]
GT119
  ABA45_04050 [AKO51697.1]
  ABA45_04225 [AKO51727.1]
GT121
  ABA45_03440 [AKO51591.1]
GTnc
  ABA45_10405 [AKO52765.1]
CE4
  ABA45_07045 [AKO52213.1]
  ABA45_04435 [AKO51760.1]
CE11
  ABA45_04085 [AKO51703.1]
CBM50
  ABA45_13030 [AKO53223.1]
  ABA45_00200 [AKO51032.1]
  ABA45_06720 [AKO52152.1]